EMBL GEMs Lactobacillus aquaticus DSM 21051: Pyruvate metabolism
Organism: Lactobacillus aquaticus DSM 21051
11 reactions and 14 genes.
The model file names no subsystems; reactions are grouped by the subsystem or pathway that their identifiers have in BiGG, VMH, KEGG or MetaCyc, so a group may be only a fragment of its pathway.

reaction | equation | compartment | EC | gene rule | PMID
Acetate kinase | Acetate + ATP ⇌ Acetyl phosphate + ADP | cytosol | 2.7.2.15 | WP_057875142.1 or WP_057875968.1 or WP_057876457.1 | -
Phosphotransacetylase | Acetyl-CoA + Phosphate ⇌ Acetyl phosphate + Coenzyme A | cytosol | 2.3.1.8 | WP_057876300.1 | -
Aldose reductase (acetol) | Acetol + H+ + Nicotinamide adenine dinucleotide phosphate - reduced → (S)-Propane-1,2-diol + Nicotinamide adenine dinucleotide phosphate | cytosol | - | WP_057876815.1 | -
Lactate racemase | L-Lactate ⇌ D-Lactate | cytosol | 5.1.2.1 | WP_057876709.1 | -
D-lactate dehydrogenase | D-Lactate + Nicotinamide adenine dinucleotide ⇌ H+ + Nicotinamide adenine dinucleotide - reduced + Pyruvate | cytosol | 1.1.1.28 | WP_057875734.1 | -
Pyruvate formate lyase | Coenzyme A + Pyruvate → Acetyl-CoA + Formate | cytosol | 2.3.1.54 | WP_057874979.1 or (WP_057874969.1 and WP_057874970.1) or (WP_057874978.1 and WP_057874979.1) | -
Acetaldehyde dehydrogenase (acetylating) | Acetaldehyde + Coenzyme A + Nicotinamide adenine dinucleotide ⇌ Acetyl-CoA + H+ + Nicotinamide adenine dinucleotide - reduced | cytosol | 1.2.1.10 | WP_057876630.1 | -
Acetaldehyde dehydrogenase | Acetyl-CoA + 2 H+ + 2 Nicotinamide adenine dinucleotide - reduced → Coenzyme A + Ethanol + 2 Nicotinamide adenine dinucleotide | cytosol | - | WP_057876630.1 | -
Alcohol dehydrogenase (ethanol) | Ethanol + Nicotinamide adenine dinucleotide ⇌ Acetaldehyde + H+ + Nicotinamide adenine dinucleotide - reduced | cytosol | 1.1.1.71 | WP_057876103.1 or WP_057876630.1 or WP_057876815.1 | -
Alcohol dehydrogenase  reverse rxn  acetaldehyde   ethanol | Acetaldehyde + H+ + Nicotinamide adenine dinucleotide - reduced → Ethanol + Nicotinamide adenine dinucleotide | cytosol | 1.1.1.71 | WP_057876103.1 or WP_057876630.1 or WP_057876815.1 | -
Pyruvate Oxidase (2) | H+ + H2O + 1.5 O2 + Phosphate + Pyruvate → Acetyl phosphate + CO2 + 2 Hydrogen peroxide | cytosol | - | WP_057876591.1 | -

Genes: WP_057876630.1, WP_057875142.1, WP_057875968.1, WP_057876457.1, WP_057876103.1, WP_057876815.1, WP_057876709.1, WP_057875734.1, WP_057874979.1, WP_057874969.1, WP_057874970.1, WP_057874978.1, WP_057876591.1, WP_057876300.1